Phosphatidylethanolamine biosynthesis in Pandoraea oxalativorans

Class: Phospholipid metabolism. Proteins placed by automatic annotation (unreviewed entries).

Sub-pathway: phosphatidylethanolamine from CDP-diacylglycerol
Step 2 of 2: phosphatidylserine decarboxylase (EC 4.1.1.65). Genes: psd (MB84_19460, A0A0E3YFS2)
  a 1,2-diacyl-sn-glycero-3-phospho-L-serine + H(+) = a 1,2-diacyl-sn-glycero-3-phosphoethanolamine + CO2 [RHEA:20828]
